Inositol phosphate metabolism in Enterococcus gallinarum ERR2221324
Subsystem of AGORA2 Enterococcus gallinarum ERR2221324, a genome-scale metabolic model of Enterococcus gallinarum ERR2221324, version 2.01. It holds 5 reactions and 3 genes.

- Water + 1D-myo-inositol 1-phosphate(2-) → myo-inositol + hydrogenphosphate in the cytosol. Myo-Inositol 1-Phosphatase (EC 3.1.3.25), encoded by ERR2221324.contigs.RAST.CDS.1222.
- myo-inositol + Nicotinamide adenine dinucleotide → 2-Inosose + proton + Nicotinamide adenine dinucleotide - reduced in the cytosol. inositol 2 dehydrogenase (EC 1.1.1.18), encoded by ERR2221324.contigs.RAST.CDS.638.
- 2-Inosose → D-2,3-Diketo 4-deoxy-epi-inositol + Water in the cytosol. 2-Inosose dehydratase (EC 4.2.1.44), encoded by ERR2221324.contigs.RAST.CDS.635.
- Water + 1D-myo-inositol 3-phosphate(2-) → myo-inositol + hydrogenphosphate in the cytosol. Myo-Inositol 3-Phosphatase (EC 3.1.3.25), encoded by ERR2221324.contigs.RAST.CDS.1222.
- Water + 1D-myo-inositol 4-phosphate(2-) → myo-inositol + hydrogenphosphate in the cytosol. Myo-Inositol 4-Phosphatase (EC 3.1.3.25), encoded by ERR2221324.contigs.RAST.CDS.1222.